Pathway: Butanoate metabolism - Salinibacterium sp. dk2585
KEGG pathway sald00650
Organism: Salinibacterium sp. dk2585 (Prokaryotes > Bacteria > Actinomycetota > Salinibacterium)
Genes are placed on KEGG's reference pathway by orthology. The organism may not use every step.
Class: Metabolism > Carbohydrate metabolism

GABA (gamma-Aminobutyrate) shunt (module M00027, partly present)
(1) L-Glutamate => 4-Aminobutanoate. L-Glutamate <=> 4-Aminobutanoate + CO2 (R00261, EC 4.1.1.15). Catalysed by glutamate decarboxylase: FVA74_10455.
(2) 4-Aminobutanoate <=> Succinate semialdehyde. Reaction R01648 or R10178. No gene is listed for this step.
(3) Succinate semialdehyde => Succinate. Succinate semialdehyde + NAD+ + H2O <=> Succinate + NADH + H+ (R00713, EC 1.2.1.16). Catalysed by succinate-semialdehyde dehydrogenase / glutarate-semialdehyde dehydrogenase: FVA74_10080, FVA74_11465. Alternatively: Succinate semialdehyde + NADP+ + H2O <=> Succinate + NADPH + H+ (R00714, EC 1.2.1.16, 1.2.1.79). Catalysed by succinate-semialdehyde dehydrogenase / glutarate-semialdehyde dehydrogenase: FVA74_10080, FVA74_11465.

Further reactions
- Acetyl-CoA <=> Acetoacetyl-CoA. 2 Acetyl-CoA <=> CoA + Acetoacetyl-CoA (R00238, EC 2.3.1.9). Catalysed by acetyl-CoA C-acetyltransferase: FVA74_12360, FVA74_03605.
- (S)-3-Hydroxy-3-methylglutaryl-CoA => Acetoacetate + Acetyl-CoA. (S)-3-Hydroxy-3-methylglutaryl-CoA <=> Acetyl-CoA + Acetoacetate (R01360, EC 4.1.3.4). Catalysed by hydroxymethylglutaryl-CoA lyase: FVA74_01735, FVA74_01570.
- Acetoacetate <=> Acetoacetyl-CoA. Succinyl-CoA + Acetoacetate <=> Succinate + Acetoacetyl-CoA (R00410, EC 2.8.3.5). Catalysed by 3-oxoacid CoA-transferase subunit A: FVA74_03585; 3-oxoacid CoA-transferase subunit B: FVA74_03590.
- Propan-2-ol <=> Acetone. Propan-2-ol + NAD+ <=> Acetone + NADH + H+ (R10703, EC 1.1.1.-). Catalysed by alcohol dehydrogenase: FVA74_06000.
- Succinate <=> Fumarate. Quinone + Succinate <=> Hydroquinone + Fumarate (R02164, EC 1.3.5.1). Catalysed by succinate dehydrogenase flavoprotein subunit: FVA74_03795; succinate dehydrogenase iron-sulfur subunit: FVA74_03790; succinate dehydrogenase cytochrome b subunit: sdhC (FVA74_03805); succinate dehydrogenase membrane anchor subunit: FVA74_03800.
- Pyruvate => (S)-2-Acetolactate. (S)-2-Acetolactate + CO2 <=> 2 Pyruvate (R00226, EC 2.2.1.6). Catalysed by acetolactate synthase I/II/III large subunit: FVA74_04420; acetolactate synthase I/III small subunit: ilvN (FVA74_04425).
- Butanal => Butanoyl-CoA. Butanal + CoA + NAD+ <=> Butanoyl-CoA + NADH + H+ (R01172, EC 1.2.1.10). Catalysed by acetaldehyde dehydrogenase: FVA74_01600.
- Crotonoyl-CoA <=> (S)-3-Hydroxybutanoyl-CoA. (S)-3-Hydroxybutanoyl-CoA <=> Crotonoyl-CoA + H2O (R03026, EC 4.2.1.150). Catalysed by short-chain-enoyl-CoA hydratase: FVA74_01745, FVA74_01580.
